Organism: Eragrostis curvula
Source: MapMan bin assignment (PLAZA 5.0)

Genes assigned to this bin (5):
EJB05_07347 EJB05_22877 EJB05_22900 EJB05_46445 EJB05_46447

MapMan bin: Protein biosynthesis > ribosome biogenesis > small ribosomal subunit (SSU) > SSU proteome > component RPS20
Identifier: 17.1.3.1.22
Parent bin: Protein biosynthesis > ribosome biogenesis > small ribosomal subunit (SSU) > SSU proteome
